Pathway: Riboflavin metabolism - Microcystis protocystis
KEGG pathway mprc00740
Organism: Microcystis protocystis (Prokaryotes > Bacteria > Cyanobacteriota > Microcystis)
Derived from the reference map by orthology, which does not show that the pathway is active here.
Only part of this genome's gene assignments is listed here.
Class: Metabolism > Metabolism of cofactors and vitamins

[Reactions]
* GTP => 2,5-Diamino-6-(5-phospho-D-ribosylamino)pyrimidin-4(3H)-one. GTP + 4 H2O <=> Formate + 2,5-Diamino-6-(5-phospho-D-ribosylamino)pyrimidin-4(3H)-one + 2 Orthophosphate (R00425, EC 3.5.4.25). Catalysed by 3,4-dihydroxy 2-butanone 4-phosphate synthase / GTP cyclohydrolase II: ribBA (ACQY1X_02335).
* 2,5-Diamino-6-(5-phospho-D-ribosylamino)pyrimidin-4(3H)-one => 5-Amino-6-(5'-phosphoribosylamino)uracil. 2,5-Diamino-6-(5-phospho-D-ribosylamino)pyrimidin-4(3H)-one + H2O <=> 5-Amino-6-(5'-phosphoribosylamino)uracil + Ammonia (R03459, EC 3.5.4.26). Catalysed by diaminohydroxyphosphoribosylaminopyrimidine deaminase / 5-amino-6-(5-phosphoribosylamino)uracil reductase: ribD (ACQY1X_05230).
* 5-Amino-6-(5'-phosphoribosylamino)uracil => 5-Amino-6-(5'-phospho-D-ribitylamino)uracil. 5-Amino-6-(5'-phospho-D-ribitylamino)uracil + NADP+ <=> 5-Amino-6-(5'-phosphoribosylamino)uracil + NADPH + H+ (R03458, EC 1.1.1.193). Catalysed by diaminohydroxyphosphoribosylaminopyrimidine deaminase / 5-amino-6-(5-phosphoribosylamino)uracil reductase: ribD.
* D-Ribulose 5-phosphate => L-3,4-Dihydroxybutan-2-one 4-phosphate. D-Ribulose 5-phosphate <=> L-3,4-Dihydroxybutan-2-one 4-phosphate + Formate (R07281, EC 4.1.99.12). Catalysed by 3,4-dihydroxy 2-butanone 4-phosphate synthase / GTP cyclohydrolase II: ribBA.
* 5-Amino-6-(1-D-ribitylamino)uracil + L-3,4-Dihydroxybutan-2-one 4-phosphate => 6,7-Dimethyl-8-(D-ribityl)lumazine. 5-Amino-6-(1-D-ribitylamino)uracil + L-3,4-Dihydroxybutan-2-one 4-phosphate <=> 6,7-Dimethyl-8-(D-ribityl)lumazine + 2 H2O + Orthophosphate (R04457, EC 2.5.1.78). Catalysed by 6,7-dimethyl-8-ribityllumazine synthase: ribH (ACQY1X_13425).
